Organism: Luteibacter rhizovicinus DSM 16549 LJ96, genome GCF_001887595.1 (Gammaproteobacteria); 3 of 4 orthologous groups of one pathway present.

- ProB, Glutamate 5-kinase (COG0263; EC 2.7.2.11): BJI69_RS00665 (WP_046978921.1, 373 aa)
  L-glutamate + ATP = L-glutamyl 5-phosphate + ADP
- ProA, Gamma-glutamyl phosphate reductase (COG0014; EC 1.2.1.41): BJI69_RS00660 (WP_046967417.1, 418 aa)
  L-glutamate 5-semialdehyde + phosphate + NADP(+) = L-glutamyl 5-phosphate + NADPH + H(+)
- ProC, Pyrroline-5-carboxylate reductase (COG0345; EC 1.5.1.2): BJI69_RS01825 (WP_046968455.1, 274 aa)
  (1) L-proline + NAD(+) = (S)-1-pyrroline-5-carboxylate + NADH + 2 H(+). (2) L-proline + NADP(+) = (S)-1-pyrroline-5-carboxylate + NADPH + 2 H(+)
Not found in this genome: OCDMu (COG2423)

Pathway or system: Proline biosynthesis.
